Glycerophospholipid metabolism in Lachancea thermotolerans (part 6 of 8)
Subsystem of ecModel_batch_improved (Yeast-Species-GEMs, ec_Lachancea_thermotolerans_GEM), a genome-scale metabolic model of Lachancea thermotolerans. It holds 906 reactions and 34 genes.

589. MLCL (1-16:1, 2-18:1, 4-16:1):PC (1-18:0, 2-16:1) acyltransferase, mitochondrial membrane (reversible), EC 2.3.1.23
   cardiolipin (1-16:1, 2-18:1, 3-16:1, 4-16:1) + 1-acylglycerophosphocholine (18:0) → monolysocardiolipin (1-16:1, 2-18:1, 4-16:1) + phosphatidylcholine (1-18:0, 2-16:1)  (mitochondrial membrane)
   Genes: C5DJ90_LACTC

590. MLCL (1-16:1, 2-18:1, 4-16:1):PC (1-18:1, 2-16:1) acyltransferase, mitochondrial membrane, EC 2.3.1.23
   monolysocardiolipin (1-16:1, 2-18:1, 4-16:1) + phosphatidylcholine (1-18:1, 2-16:1) → cardiolipin (1-16:1, 2-18:1, 3-16:1, 4-16:1) + 1-acylglycerophosphocholine (18:1)  (mitochondrial membrane)
   Genes: C5DJ90_LACTC

591. MLCL (1-16:1, 2-18:1, 4-16:1):PC (1-18:1, 2-16:1) acyltransferase, mitochondrial membrane (reversible), EC 2.3.1.23
   cardiolipin (1-16:1, 2-18:1, 3-16:1, 4-16:1) + 1-acylglycerophosphocholine (18:1) → monolysocardiolipin (1-16:1, 2-18:1, 4-16:1) + phosphatidylcholine (1-18:1, 2-16:1)  (mitochondrial membrane)
   Genes: C5DJ90_LACTC

592. MLCL (1-16:1, 2-18:1, 4-16:1):PC (1-16:0, 2-18:1) acyltransferase, mitochondrial membrane, EC 2.3.1.23
   monolysocardiolipin (1-16:1, 2-18:1, 4-16:1) + phosphatidylcholine (1-16:0, 2-18:1) → cardiolipin (1-16:1, 2-18:1, 3-18:1, 4-16:1) + 1-acylglycerophosphocholine (16:0)  (mitochondrial membrane)
   Genes: C5DJ90_LACTC

593. MLCL (2-18:1, 3-18:1, 4-16:1):PC (1-16:0, 2-16:1) acyltransferase, mitochondrial membrane (reversible), EC 2.3.1.23
   cardiolipin (1-16:1, 2-18:1, 3-18:1, 4-16:1) + 1-acylglycerophosphocholine (16:0) → monolysocardiolipin (2-18:1, 3-18:1, 4-16:1) + phosphatidylcholine (1-16:0, 2-16:1)  (mitochondrial membrane)
   Genes: C5DJ90_LACTC

594. MLCL (2-18:1, 3-18:1, 4-16:1):PC (1-16:0, 2-16:1) acyltransferase, mitochondrial membrane, EC 2.3.1.23
   monolysocardiolipin (2-18:1, 3-18:1, 4-16:1) + phosphatidylcholine (1-16:0, 2-16:1) → cardiolipin (1-16:1, 2-18:1, 3-18:1, 4-16:1) + 1-acylglycerophosphocholine (16:0)  (mitochondrial membrane)
   Genes: C5DJ90_LACTC

595. MLCL (2-18:1, 3-18:1, 4-16:1):PC (1-16:1, 2-16:1) acyltransferase, mitochondrial membrane (reversible), EC 2.3.1.23
   cardiolipin (1-16:1, 2-18:1, 3-18:1, 4-16:1) + 1-acylglycerophosphocholine (16:1) → monolysocardiolipin (2-18:1, 3-18:1, 4-16:1) + phosphatidylcholine (1-16:1, 2-16:1)  (mitochondrial membrane)
   Genes: C5DJ90_LACTC

596. MLCL (2-18:1, 3-18:1, 4-16:1):PC (1-16:1, 2-16:1) acyltransferase, mitochondrial membrane, EC 2.3.1.23
   monolysocardiolipin (2-18:1, 3-18:1, 4-16:1) + phosphatidylcholine (1-16:1, 2-16:1) → cardiolipin (1-16:1, 2-18:1, 3-18:1, 4-16:1) + 1-acylglycerophosphocholine (16:1)  (mitochondrial membrane)
   Genes: C5DJ90_LACTC

597. MLCL (2-18:1, 3-18:1, 4-16:1):PC (1-18:0, 2-16:1) acyltransferase, mitochondrial membrane (reversible), EC 2.3.1.23
   cardiolipin (1-16:1, 2-18:1, 3-18:1, 4-16:1) + 1-acylglycerophosphocholine (18:0) → monolysocardiolipin (2-18:1, 3-18:1, 4-16:1) + phosphatidylcholine (1-18:0, 2-16:1)  (mitochondrial membrane)
   Genes: C5DJ90_LACTC

598. MLCL (2-18:1, 3-18:1, 4-16:1):PC (1-18:0, 2-16:1) acyltransferase, mitochondrial membrane, EC 2.3.1.23
   monolysocardiolipin (2-18:1, 3-18:1, 4-16:1) + phosphatidylcholine (1-18:0, 2-16:1) → cardiolipin (1-16:1, 2-18:1, 3-18:1, 4-16:1) + 1-acylglycerophosphocholine (18:0)  (mitochondrial membrane)
   Genes: C5DJ90_LACTC

599. MLCL (2-18:1, 3-18:1, 4-16:1):PC (1-18:1, 2-16:1) acyltransferase, mitochondrial membrane (reversible), EC 2.3.1.23
   cardiolipin (1-16:1, 2-18:1, 3-18:1, 4-16:1) + 1-acylglycerophosphocholine (18:1) → monolysocardiolipin (2-18:1, 3-18:1, 4-16:1) + phosphatidylcholine (1-18:1, 2-16:1)  (mitochondrial membrane)
   Genes: C5DJ90_LACTC

600. MLCL (2-18:1, 3-18:1, 4-16:1):PC (1-18:1, 2-16:1) acyltransferase, mitochondrial membrane, EC 2.3.1.23
   monolysocardiolipin (2-18:1, 3-18:1, 4-16:1) + phosphatidylcholine (1-18:1, 2-16:1) → cardiolipin (1-16:1, 2-18:1, 3-18:1, 4-16:1) + 1-acylglycerophosphocholine (18:1)  (mitochondrial membrane)
   Genes: C5DJ90_LACTC

601. MLCL (1-16:1, 2-18:1, 4-16:1):PC (1-16:0, 2-18:1) acyltransferase, mitochondrial membrane (reversible), EC 2.3.1.23
   cardiolipin (1-16:1, 2-18:1, 3-18:1, 4-16:1) + 1-acylglycerophosphocholine (16:0) → monolysocardiolipin (1-16:1, 2-18:1, 4-16:1) + phosphatidylcholine (1-16:0, 2-18:1)  (mitochondrial membrane)
   Genes: C5DJ90_LACTC

602. MLCL (1-16:1, 2-18:1, 4-16:1):PC (1-16:1, 2-18:1) acyltransferase, mitochondrial membrane, EC 2.3.1.23
   monolysocardiolipin (1-16:1, 2-18:1, 4-16:1) + phosphatidylcholine (1-16:1, 2-18:1) → cardiolipin (1-16:1, 2-18:1, 3-18:1, 4-16:1) + 1-acylglycerophosphocholine (16:1)  (mitochondrial membrane)
   Genes: C5DJ90_LACTC

603. MLCL (1-16:1, 2-18:1, 4-16:1):PC (1-16:1, 2-18:1) acyltransferase, mitochondrial membrane (reversible), EC 2.3.1.23
   cardiolipin (1-16:1, 2-18:1, 3-18:1, 4-16:1) + 1-acylglycerophosphocholine (16:1) → monolysocardiolipin (1-16:1, 2-18:1, 4-16:1) + phosphatidylcholine (1-16:1, 2-18:1)  (mitochondrial membrane)
   Genes: C5DJ90_LACTC

604. MLCL (1-16:1, 2-18:1, 4-16:1):PC (1-18:0, 2-18:1) acyltransferase, mitochondrial membrane, EC 2.3.1.23
   monolysocardiolipin (1-16:1, 2-18:1, 4-16:1) + phosphatidylcholine (1-18:0, 2-18:1) → cardiolipin (1-16:1, 2-18:1, 3-18:1, 4-16:1) + 1-acylglycerophosphocholine (18:0)  (mitochondrial membrane)
   Genes: C5DJ90_LACTC

605. MLCL (1-16:1, 2-18:1, 4-16:1):PC (1-18:0, 2-18:1) acyltransferase, mitochondrial membrane (reversible), EC 2.3.1.23
   cardiolipin (1-16:1, 2-18:1, 3-18:1, 4-16:1) + 1-acylglycerophosphocholine (18:0) → monolysocardiolipin (1-16:1, 2-18:1, 4-16:1) + phosphatidylcholine (1-18:0, 2-18:1)  (mitochondrial membrane)
   Genes: C5DJ90_LACTC

606. MLCL (1-16:1, 2-18:1, 4-16:1):PC (1-18:1, 2-18:1) acyltransferase, mitochondrial membrane, EC 2.3.1.23
   monolysocardiolipin (1-16:1, 2-18:1, 4-16:1) + phosphatidylcholine (1-18:1, 2-18:1) → cardiolipin (1-16:1, 2-18:1, 3-18:1, 4-16:1) + 1-acylglycerophosphocholine (18:1)  (mitochondrial membrane)
   Genes: C5DJ90_LACTC

607. MLCL (1-16:1, 2-18:1, 4-16:1):PC (1-18:1, 2-18:1) acyltransferase, mitochondrial membrane (reversible), EC 2.3.1.23
   cardiolipin (1-16:1, 2-18:1, 3-18:1, 4-16:1) + 1-acylglycerophosphocholine (18:1) → monolysocardiolipin (1-16:1, 2-18:1, 4-16:1) + phosphatidylcholine (1-18:1, 2-18:1)  (mitochondrial membrane)
   Genes: C5DJ90_LACTC

608. MLCL (2-18:1, 3-16:0, 4-16:1):PC (1-18:1, 2-18:1) acyltransferase, mitochondrial membrane, EC 2.3.1.23
   monolysocardiolipin (2-18:1, 3-16:0, 4-16:1) + phosphatidylcholine (1-18:1, 2-18:1) → 1-acylglycerophosphocholine (18:1) + cardiolipin (1-18:1, 2-18:1, 3-16:0, 4-16:1)  (mitochondrial membrane)
   Genes: C5DJ90_LACTC

609. MLCL (2-16:1, 3-16:0, 4-16:1):PC (1-18:1, 2-18:1) acyltransferase, mitochondrial membrane (reversible), EC 2.3.1.23
   cardiolipin (1-18:1, 2-16:1, 3-16:0, 4-16:1) + 1-acylglycerophosphocholine (18:1) → monolysocardiolipin (2-16:1, 3-16:0, 4-16:1) + phosphatidylcholine (1-18:1, 2-18:1)  (mitochondrial membrane)
   Genes: C5DJ90_LACTC

610. MLCL (2-18:1, 3-16:1, 4-16:1):PC (1-18:1, 2-18:1) acyltransferase, mitochondrial membrane, EC 2.3.1.23
   monolysocardiolipin (2-18:1, 3-16:1, 4-16:1) + phosphatidylcholine (1-18:1, 2-18:1) → 1-acylglycerophosphocholine (18:1) + cardiolipin (1-18:1, 2-18:1, 3-16:1, 4-16:1)  (mitochondrial membrane)
   Genes: C5DJ90_LACTC

611. MLCL (2-16:1, 3-16:0, 4-18:1):PC (1-18:1, 2-18:1) acyltransferase, mitochondrial membrane (reversible), EC 2.3.1.23
   cardiolipin (1-18:1, 2-16:1, 3-16:0, 4-18:1) + 1-acylglycerophosphocholine (18:1) → monolysocardiolipin (2-16:1, 3-16:0, 4-18:1) + phosphatidylcholine (1-18:1, 2-18:1)  (mitochondrial membrane)
   Genes: C5DJ90_LACTC

612. MLCL (2-18:1, 3-18:0, 4-16:1):PC (1-18:1, 2-18:1) acyltransferase, mitochondrial membrane, EC 2.3.1.23
   monolysocardiolipin (2-18:1, 3-18:0, 4-16:1) + phosphatidylcholine (1-18:1, 2-18:1) → 1-acylglycerophosphocholine (18:1) + cardiolipin (1-18:1, 2-18:1, 3-18:0, 4-16:1)  (mitochondrial membrane)
   Genes: C5DJ90_LACTC

613. MLCL (2-18:1, 3-16:0, 4-16:1):PC (1-18:1, 2-16:1) acyltransferase, mitochondrial membrane (reversible), EC 2.3.1.23
   cardiolipin (1-16:1, 2-18:1, 3-16:0, 4-16:1) + 1-acylglycerophosphocholine (18:1) → monolysocardiolipin (2-18:1, 3-16:0, 4-16:1) + phosphatidylcholine (1-18:1, 2-16:1)  (mitochondrial membrane)
   Genes: C5DJ90_LACTC

614. MLCL (2-18:1, 3-16:0, 4-16:1):PC (1-16:1, 2-16:1) acyltransferase, mitochondrial membrane, EC 2.3.1.23
   monolysocardiolipin (2-18:1, 3-16:0, 4-16:1) + phosphatidylcholine (1-16:1, 2-16:1) → cardiolipin (1-16:1, 2-18:1, 3-16:0, 4-16:1) + 1-acylglycerophosphocholine (16:1)  (mitochondrial membrane)
   Genes: C5DJ90_LACTC

615. MLCL (2-18:1, 3-16:0, 4-16:1):PC (1-16:0, 2-16:1) acyltransferase, mitochondrial membrane (reversible), EC 2.3.1.23
   cardiolipin (1-16:1, 2-18:1, 3-16:0, 4-16:1) + 1-acylglycerophosphocholine (16:0) → monolysocardiolipin (2-18:1, 3-16:0, 4-16:1) + phosphatidylcholine (1-16:0, 2-16:1)  (mitochondrial membrane)
   Genes: C5DJ90_LACTC

616. MLCL (2-18:1, 3-16:0, 4-16:1):PC (1-18:0, 2-16:1) acyltransferase, mitochondrial membrane, EC 2.3.1.23
   monolysocardiolipin (2-18:1, 3-16:0, 4-16:1) + phosphatidylcholine (1-18:0, 2-16:1) → cardiolipin (1-16:1, 2-18:1, 3-16:0, 4-16:1) + 1-acylglycerophosphocholine (18:0)  (mitochondrial membrane)
   Genes: C5DJ90_LACTC

617. MLCL (2-18:1, 3-16:0, 4-16:1):PC (1-16:1, 2-16:1) acyltransferase, mitochondrial membrane (reversible), EC 2.3.1.23
   cardiolipin (1-16:1, 2-18:1, 3-16:0, 4-16:1) + 1-acylglycerophosphocholine (16:1) → monolysocardiolipin (2-18:1, 3-16:0, 4-16:1) + phosphatidylcholine (1-16:1, 2-16:1)  (mitochondrial membrane)
   Genes: C5DJ90_LACTC

618. MLCL (2-18:1, 3-16:0, 4-16:1):PC (1-18:1, 2-16:1) acyltransferase, mitochondrial membrane, EC 2.3.1.23
   monolysocardiolipin (2-18:1, 3-16:0, 4-16:1) + phosphatidylcholine (1-18:1, 2-16:1) → cardiolipin (1-16:1, 2-18:1, 3-16:0, 4-16:1) + 1-acylglycerophosphocholine (18:1)  (mitochondrial membrane)
   Genes: C5DJ90_LACTC

619. MLCL (2-18:1, 3-16:0, 4-16:1):PC (1-18:1, 2-18:1) acyltransferase, mitochondrial membrane (reversible), EC 2.3.1.23
   1-acylglycerophosphocholine (18:1) + cardiolipin (1-18:1, 2-18:1, 3-16:0, 4-16:1) → monolysocardiolipin (2-18:1, 3-16:0, 4-16:1) + phosphatidylcholine (1-18:1, 2-18:1)  (mitochondrial membrane)
   Genes: C5DJ90_LACTC

620. MLCL (2-18:1, 3-16:0, 4-16:1):PC (1-16:0, 2-18:1) acyltransferase, mitochondrial membrane, EC 2.3.1.23
   monolysocardiolipin (2-18:1, 3-16:0, 4-16:1) + phosphatidylcholine (1-16:0, 2-18:1) → 1-acylglycerophosphocholine (16:0) + cardiolipin (1-18:1, 2-18:1, 3-16:0, 4-16:1)  (mitochondrial membrane)
   Genes: C5DJ90_LACTC

621. MLCL (2-18:1, 3-16:0, 4-16:1):PC (1-16:0, 2-18:1) acyltransferase, mitochondrial membrane (reversible), EC 2.3.1.23
   1-acylglycerophosphocholine (16:0) + cardiolipin (1-18:1, 2-18:1, 3-16:0, 4-16:1) → monolysocardiolipin (2-18:1, 3-16:0, 4-16:1) + phosphatidylcholine (1-16:0, 2-18:1)  (mitochondrial membrane)
   Genes: C5DJ90_LACTC

622. MLCL (2-18:1, 3-16:0, 4-16:1):PC (1-16:1, 2-18:1) acyltransferase, mitochondrial membrane, EC 2.3.1.23
   monolysocardiolipin (2-18:1, 3-16:0, 4-16:1) + phosphatidylcholine (1-16:1, 2-18:1) → 1-acylglycerophosphocholine (16:1) + cardiolipin (1-18:1, 2-18:1, 3-16:0, 4-16:1)  (mitochondrial membrane)
   Genes: C5DJ90_LACTC

623. MLCL (2-18:1, 3-16:0, 4-16:1):PC (1-16:1, 2-18:1) acyltransferase, mitochondrial membrane (reversible), EC 2.3.1.23
   1-acylglycerophosphocholine (16:1) + cardiolipin (1-18:1, 2-18:1, 3-16:0, 4-16:1) → monolysocardiolipin (2-18:1, 3-16:0, 4-16:1) + phosphatidylcholine (1-16:1, 2-18:1)  (mitochondrial membrane)
   Genes: C5DJ90_LACTC

624. MLCL (2-18:1, 3-16:1, 4-16:1):PC (1-16:1, 2-18:1) acyltransferase, mitochondrial membrane, EC 2.3.1.23
   monolysocardiolipin (2-18:1, 3-16:1, 4-16:1) + phosphatidylcholine (1-16:1, 2-18:1) → 1-acylglycerophosphocholine (16:1) + cardiolipin (1-18:1, 2-18:1, 3-16:1, 4-16:1)  (mitochondrial membrane)
   Genes: C5DJ90_LACTC

625. MLCL (2-18:1, 3-16:1, 4-16:1):PC (1-16:1, 2-18:1) acyltransferase, mitochondrial membrane (reversible), EC 2.3.1.23
   1-acylglycerophosphocholine (16:1) + cardiolipin (1-18:1, 2-18:1, 3-16:1, 4-16:1) → monolysocardiolipin (2-18:1, 3-16:1, 4-16:1) + phosphatidylcholine (1-16:1, 2-18:1)  (mitochondrial membrane)
   Genes: C5DJ90_LACTC

626. MLCL (2-18:1, 3-16:1, 4-16:1):PC (1-16:0, 2-18:1) acyltransferase, mitochondrial membrane, EC 2.3.1.23
   monolysocardiolipin (2-18:1, 3-16:1, 4-16:1) + phosphatidylcholine (1-16:0, 2-18:1) → 1-acylglycerophosphocholine (16:0) + cardiolipin (1-18:1, 2-18:1, 3-16:1, 4-16:1)  (mitochondrial membrane)
   Genes: C5DJ90_LACTC

627. MLCL (2-18:1, 3-16:1, 4-16:1):PC (1-16:0, 2-18:1) acyltransferase, mitochondrial membrane (reversible), EC 2.3.1.23
   1-acylglycerophosphocholine (16:0) + cardiolipin (1-18:1, 2-18:1, 3-16:1, 4-16:1) → monolysocardiolipin (2-18:1, 3-16:1, 4-16:1) + phosphatidylcholine (1-16:0, 2-18:1)  (mitochondrial membrane)
   Genes: C5DJ90_LACTC

628. MLCL (2-18:1, 3-16:1, 4-16:1):PC (1-18:0, 2-18:1) acyltransferase, mitochondrial membrane, EC 2.3.1.23
   monolysocardiolipin (2-18:1, 3-16:1, 4-16:1) + phosphatidylcholine (1-18:0, 2-18:1) → 1-acylglycerophosphocholine (18:0) + cardiolipin (1-18:1, 2-18:1, 3-16:1, 4-16:1)  (mitochondrial membrane)
   Genes: C5DJ90_LACTC

629. MLCL (2-18:1, 3-16:0, 4-16:1):PC (1-18:0, 2-18:1) acyltransferase, mitochondrial membrane (reversible), EC 2.3.1.23
   1-acylglycerophosphocholine (18:0) + cardiolipin (1-18:1, 2-18:1, 3-16:0, 4-16:1) → monolysocardiolipin (2-18:1, 3-16:0, 4-16:1) + phosphatidylcholine (1-18:0, 2-18:1)  (mitochondrial membrane)
   Genes: C5DJ90_LACTC

630. MLCL (2-18:1, 3-18:0, 4-16:1):PC (1-18:0, 2-18:1) acyltransferase, mitochondrial membrane, EC 2.3.1.23
   monolysocardiolipin (2-18:1, 3-18:0, 4-16:1) + phosphatidylcholine (1-18:0, 2-18:1) → 1-acylglycerophosphocholine (18:0) + cardiolipin (1-18:1, 2-18:1, 3-18:0, 4-16:1)  (mitochondrial membrane)
   Genes: C5DJ90_LACTC

631. MLCL (2-18:1, 3-16:1, 4-16:1):PC (1-18:0, 2-18:1) acyltransferase, mitochondrial membrane (reversible), EC 2.3.1.23
   1-acylglycerophosphocholine (18:0) + cardiolipin (1-18:1, 2-18:1, 3-16:1, 4-16:1) → monolysocardiolipin (2-18:1, 3-16:1, 4-16:1) + phosphatidylcholine (1-18:0, 2-18:1)  (mitochondrial membrane)
   Genes: C5DJ90_LACTC

632. MLCL (2-18:1, 3-18:1, 4-16:1):PC (1-18:0, 2-18:1) acyltransferase, mitochondrial membrane, EC 2.3.1.23
   monolysocardiolipin (2-18:1, 3-18:1, 4-16:1) + phosphatidylcholine (1-18:0, 2-18:1) → 1-acylglycerophosphocholine (18:0) + cardiolipin (1-18:1, 2-18:1, 3-18:1, 4-16:1)  (mitochondrial membrane)
   Genes: C5DJ90_LACTC

633. MLCL (2-18:1, 3-18:0, 4-16:1):PC (1-18:0, 2-16:1) acyltransferase, mitochondrial membrane (reversible), EC 2.3.1.23
   cardiolipin (1-16:1, 2-18:1, 3-18:0, 4-16:1) + 1-acylglycerophosphocholine (18:0) → monolysocardiolipin (2-18:1, 3-18:0, 4-16:1) + phosphatidylcholine (1-18:0, 2-16:1)  (mitochondrial membrane)
   Genes: C5DJ90_LACTC

634. MLCL (2-18:1, 3-18:0, 4-16:1):PC (1-16:0, 2-16:1) acyltransferase, mitochondrial membrane, EC 2.3.1.23
   monolysocardiolipin (2-18:1, 3-18:0, 4-16:1) + phosphatidylcholine (1-16:0, 2-16:1) → cardiolipin (1-16:1, 2-18:1, 3-18:0, 4-16:1) + 1-acylglycerophosphocholine (16:0)  (mitochondrial membrane)
   Genes: C5DJ90_LACTC

635. CL (1-16:1, 2-18:1, 3-18:0, 4-16:1) phospholipase (3-position), mitochondrial membrane, EC 3.5.1.-
   H2O + cardiolipin (1-16:1, 2-18:1, 3-18:0, 4-16:1) → H+ + stearate + monolysocardiolipin (1-16:1, 2-18:1, 4-16:1)  (mitochondrial membrane)
   Genes: C5DIN7_LACTC

636. MLCL (2-18:1, 3-18:0, 4-16:1):PC (1-16:0, 2-16:1) acyltransferase, mitochondrial membrane (reversible), EC 2.3.1.23
   cardiolipin (1-16:1, 2-18:1, 3-18:0, 4-16:1) + 1-acylglycerophosphocholine (16:0) → monolysocardiolipin (2-18:1, 3-18:0, 4-16:1) + phosphatidylcholine (1-16:0, 2-16:1)  (mitochondrial membrane)
   Genes: C5DJ90_LACTC

637. MLCL (2-18:1, 3-18:0, 4-16:1):PC (1-16:1, 2-16:1) acyltransferase, mitochondrial membrane, EC 2.3.1.23
   monolysocardiolipin (2-18:1, 3-18:0, 4-16:1) + phosphatidylcholine (1-16:1, 2-16:1) → cardiolipin (1-16:1, 2-18:1, 3-18:0, 4-16:1) + 1-acylglycerophosphocholine (16:1)  (mitochondrial membrane)
   Genes: C5DJ90_LACTC

638. MLCL (2-18:1, 3-18:0, 4-16:1):PC (1-16:1, 2-16:1) acyltransferase, mitochondrial membrane (reversible), EC 2.3.1.23
   cardiolipin (1-16:1, 2-18:1, 3-18:0, 4-16:1) + 1-acylglycerophosphocholine (16:1) → monolysocardiolipin (2-18:1, 3-18:0, 4-16:1) + phosphatidylcholine (1-16:1, 2-16:1)  (mitochondrial membrane)
   Genes: C5DJ90_LACTC

639. MLCL (2-18:1, 3-18:0, 4-16:1):PC (1-18:0, 2-16:1) acyltransferase, mitochondrial membrane, EC 2.3.1.23
   monolysocardiolipin (2-18:1, 3-18:0, 4-16:1) + phosphatidylcholine (1-18:0, 2-16:1) → cardiolipin (1-16:1, 2-18:1, 3-18:0, 4-16:1) + 1-acylglycerophosphocholine (18:0)  (mitochondrial membrane)
   Genes: C5DJ90_LACTC

640. MLCL (2-18:1, 3-18:0, 4-16:1):PC (1-18:1, 2-16:1) acyltransferase, mitochondrial membrane (reversible), EC 2.3.1.23
   cardiolipin (1-16:1, 2-18:1, 3-18:0, 4-16:1) + 1-acylglycerophosphocholine (18:1) → monolysocardiolipin (2-18:1, 3-18:0, 4-16:1) + phosphatidylcholine (1-18:1, 2-16:1)  (mitochondrial membrane)
   Genes: C5DJ90_LACTC

641. MLCL (2-18:1, 3-18:0, 4-16:1):PC (1-18:1, 2-16:1) acyltransferase, mitochondrial membrane, EC 2.3.1.23
   monolysocardiolipin (2-18:1, 3-18:0, 4-16:1) + phosphatidylcholine (1-18:1, 2-16:1) → cardiolipin (1-16:1, 2-18:1, 3-18:0, 4-16:1) + 1-acylglycerophosphocholine (18:1)  (mitochondrial membrane)
   Genes: C5DJ90_LACTC

642. MLCL (2-18:1, 3-16:1, 4-16:1):PC (1-18:1, 2-18:1) acyltransferase, mitochondrial membrane (reversible), EC 2.3.1.23
   1-acylglycerophosphocholine (18:1) + cardiolipin (1-18:1, 2-18:1, 3-16:1, 4-16:1) → monolysocardiolipin (2-18:1, 3-16:1, 4-16:1) + phosphatidylcholine (1-18:1, 2-18:1)  (mitochondrial membrane)
   Genes: C5DJ90_LACTC

643. MLCL (2-18:1, 3-18:1, 4-16:1):PC (1-18:1, 2-18:1) acyltransferase, mitochondrial membrane, EC 2.3.1.23
   monolysocardiolipin (2-18:1, 3-18:1, 4-16:1) + phosphatidylcholine (1-18:1, 2-18:1) → 1-acylglycerophosphocholine (18:1) + cardiolipin (1-18:1, 2-18:1, 3-18:1, 4-16:1)  (mitochondrial membrane)
   Genes: C5DJ90_LACTC

644. MLCL (2-18:1, 3-18:0, 4-16:1):PC (1-18:1, 2-18:1) acyltransferase, mitochondrial membrane (reversible), EC 2.3.1.23
   1-acylglycerophosphocholine (18:1) + cardiolipin (1-18:1, 2-18:1, 3-18:0, 4-16:1) → monolysocardiolipin (2-18:1, 3-18:0, 4-16:1) + phosphatidylcholine (1-18:1, 2-18:1)  (mitochondrial membrane)
   Genes: C5DJ90_LACTC

645. MLCL (2-18:1, 3-18:0, 4-16:1):PC (1-16:0, 2-18:1) acyltransferase, mitochondrial membrane, EC 2.3.1.23
   monolysocardiolipin (2-18:1, 3-18:0, 4-16:1) + phosphatidylcholine (1-16:0, 2-18:1) → 1-acylglycerophosphocholine (16:0) + cardiolipin (1-18:1, 2-18:1, 3-18:0, 4-16:1)  (mitochondrial membrane)
   Genes: C5DJ90_LACTC

646. MLCL (2-18:1, 3-18:0, 4-16:1):PC (1-16:0, 2-18:1) acyltransferase, mitochondrial membrane (reversible), EC 2.3.1.23
   1-acylglycerophosphocholine (16:0) + cardiolipin (1-18:1, 2-18:1, 3-18:0, 4-16:1) → monolysocardiolipin (2-18:1, 3-18:0, 4-16:1) + phosphatidylcholine (1-16:0, 2-18:1)  (mitochondrial membrane)
   Genes: C5DJ90_LACTC

647. MLCL (2-18:1, 3-18:0, 4-16:1):PC (1-16:1, 2-18:1) acyltransferase, mitochondrial membrane, EC 2.3.1.23
   monolysocardiolipin (2-18:1, 3-18:0, 4-16:1) + phosphatidylcholine (1-16:1, 2-18:1) → 1-acylglycerophosphocholine (16:1) + cardiolipin (1-18:1, 2-18:1, 3-18:0, 4-16:1)  (mitochondrial membrane)
   Genes: C5DJ90_LACTC

648. MLCL (2-18:1, 3-18:0, 4-16:1):PC (1-16:1, 2-18:1) acyltransferase, mitochondrial membrane (reversible), EC 2.3.1.23
   1-acylglycerophosphocholine (16:1) + cardiolipin (1-18:1, 2-18:1, 3-18:0, 4-16:1) → monolysocardiolipin (2-18:1, 3-18:0, 4-16:1) + phosphatidylcholine (1-16:1, 2-18:1)  (mitochondrial membrane)
   Genes: C5DJ90_LACTC

649. MLCL (2-18:1, 3-18:1, 4-16:1):PC (1-16:1, 2-18:1) acyltransferase, mitochondrial membrane, EC 2.3.1.23
   monolysocardiolipin (2-18:1, 3-18:1, 4-16:1) + phosphatidylcholine (1-16:1, 2-18:1) → 1-acylglycerophosphocholine (16:1) + cardiolipin (1-18:1, 2-18:1, 3-18:1, 4-16:1)  (mitochondrial membrane)
   Genes: C5DJ90_LACTC

650. MLCL (2-18:1, 3-18:1, 4-16:1):PC (1-16:1, 2-18:1) acyltransferase, mitochondrial membrane (reversible), EC 2.3.1.23
   1-acylglycerophosphocholine (16:1) + cardiolipin (1-18:1, 2-18:1, 3-18:1, 4-16:1) → monolysocardiolipin (2-18:1, 3-18:1, 4-16:1) + phosphatidylcholine (1-16:1, 2-18:1)  (mitochondrial membrane)
   Genes: C5DJ90_LACTC

651. MLCL (2-18:1, 3-18:1, 4-16:1):PC (1-16:0, 2-18:1) acyltransferase, mitochondrial membrane, EC 2.3.1.23
   monolysocardiolipin (2-18:1, 3-18:1, 4-16:1) + phosphatidylcholine (1-16:0, 2-18:1) → 1-acylglycerophosphocholine (16:0) + cardiolipin (1-18:1, 2-18:1, 3-18:1, 4-16:1)  (mitochondrial membrane)
   Genes: C5DJ90_LACTC

652. MLCL (2-18:1, 3-18:1, 4-16:1):PC (1-16:0, 2-18:1) acyltransferase, mitochondrial membrane (reversible), EC 2.3.1.23
   1-acylglycerophosphocholine (16:0) + cardiolipin (1-18:1, 2-18:1, 3-18:1, 4-16:1) → monolysocardiolipin (2-18:1, 3-18:1, 4-16:1) + phosphatidylcholine (1-16:0, 2-18:1)  (mitochondrial membrane)
   Genes: C5DJ90_LACTC

653. MLCL (2-18:1, 3-16:0, 4-18:1):PC (1-16:0, 2-18:1) acyltransferase, mitochondrial membrane, EC 2.3.1.23
   monolysocardiolipin (2-18:1, 3-16:0, 4-18:1) + phosphatidylcholine (1-16:0, 2-18:1) → 1-acylglycerophosphocholine (16:0) + cardiolipin (1-18:1, 2-18:1, 3-16:0, 4-18:1)  (mitochondrial membrane)
   Genes: C5DJ90_LACTC

654. MLCL (2-18:1, 3-16:0, 4-18:1):PC (1-16:0, 2-16:1) acyltransferase, mitochondrial membrane (reversible), EC 2.3.1.23
   cardiolipin (1-16:1, 2-18:1, 3-16:0, 4-18:1) + 1-acylglycerophosphocholine (16:0) → monolysocardiolipin (2-18:1, 3-16:0, 4-18:1) + phosphatidylcholine (1-16:0, 2-16:1)  (mitochondrial membrane)
   Genes: C5DJ90_LACTC

655. MLCL (2-18:1, 3-16:0, 4-18:1):PC (1-16:0, 2-16:1) acyltransferase, mitochondrial membrane, EC 2.3.1.23
   monolysocardiolipin (2-18:1, 3-16:0, 4-18:1) + phosphatidylcholine (1-16:0, 2-16:1) → cardiolipin (1-16:1, 2-18:1, 3-16:0, 4-18:1) + 1-acylglycerophosphocholine (16:0)  (mitochondrial membrane)
   Genes: C5DJ90_LACTC

656. CL (1-16:1, 2-18:1, 3-16:0, 4-18:1) phospholipase (3-position), mitochondrial membrane, EC 3.5.1.-
   H2O + cardiolipin (1-16:1, 2-18:1, 3-16:0, 4-18:1) → H+ + palmitate + monolysocardiolipin (1-16:1, 2-18:1, 4-18:1)  (mitochondrial membrane)
   Genes: C5DIN7_LACTC

657. MLCL (1-16:1, 2-18:1, 4-18:1):PC (1-16:0, 2-16:1) acyltransferase, mitochondrial membrane, EC 2.3.1.23
   monolysocardiolipin (1-16:1, 2-18:1, 4-18:1) + phosphatidylcholine (1-16:0, 2-16:1) → cardiolipin (1-16:1, 2-18:1, 3-16:1, 4-18:1) + 1-acylglycerophosphocholine (16:0)  (mitochondrial membrane)
   Genes: C5DJ90_LACTC

658. MLCL (2-18:1, 3-16:1, 4-18:1):PC (1-16:0, 2-16:1) acyltransferase, mitochondrial membrane (reversible), EC 2.3.1.23
   cardiolipin (1-16:1, 2-18:1, 3-16:1, 4-18:1) + 1-acylglycerophosphocholine (16:0) → monolysocardiolipin (2-18:1, 3-16:1, 4-18:1) + phosphatidylcholine (1-16:0, 2-16:1)  (mitochondrial membrane)
   Genes: C5DJ90_LACTC

659. MLCL (2-18:1, 3-16:1, 4-18:1):PC (1-16:0, 2-16:1) acyltransferase, mitochondrial membrane, EC 2.3.1.23
   monolysocardiolipin (2-18:1, 3-16:1, 4-18:1) + phosphatidylcholine (1-16:0, 2-16:1) → cardiolipin (1-16:1, 2-18:1, 3-16:1, 4-18:1) + 1-acylglycerophosphocholine (16:0)  (mitochondrial membrane)
   Genes: C5DJ90_LACTC

660. MLCL (2-18:1, 3-16:1, 4-18:1):PC (1-16:1, 2-16:1) acyltransferase, mitochondrial membrane (reversible), EC 2.3.1.23
   cardiolipin (1-16:1, 2-18:1, 3-16:1, 4-18:1) + 1-acylglycerophosphocholine (16:1) → monolysocardiolipin (2-18:1, 3-16:1, 4-18:1) + phosphatidylcholine (1-16:1, 2-16:1)  (mitochondrial membrane)
   Genes: C5DJ90_LACTC

661. MLCL (2-18:1, 3-16:1, 4-18:1):PC (1-16:1, 2-16:1) acyltransferase, mitochondrial membrane, EC 2.3.1.23
   monolysocardiolipin (2-18:1, 3-16:1, 4-18:1) + phosphatidylcholine (1-16:1, 2-16:1) → cardiolipin (1-16:1, 2-18:1, 3-16:1, 4-18:1) + 1-acylglycerophosphocholine (16:1)  (mitochondrial membrane)
   Genes: C5DJ90_LACTC

662. MLCL (2-18:1, 3-16:1, 4-18:1):PC (1-18:0, 2-16:1) acyltransferase, mitochondrial membrane (reversible), EC 2.3.1.23
   cardiolipin (1-16:1, 2-18:1, 3-16:1, 4-18:1) + 1-acylglycerophosphocholine (18:0) → monolysocardiolipin (2-18:1, 3-16:1, 4-18:1) + phosphatidylcholine (1-18:0, 2-16:1)  (mitochondrial membrane)
   Genes: C5DJ90_LACTC

663. MLCL (2-18:1, 3-16:1, 4-18:1):PC (1-18:0, 2-16:1) acyltransferase, mitochondrial membrane, EC 2.3.1.23
   monolysocardiolipin (2-18:1, 3-16:1, 4-18:1) + phosphatidylcholine (1-18:0, 2-16:1) → cardiolipin (1-16:1, 2-18:1, 3-16:1, 4-18:1) + 1-acylglycerophosphocholine (18:0)  (mitochondrial membrane)
   Genes: C5DJ90_LACTC

664. MLCL (2-18:1, 3-16:1, 4-18:1):PC (1-18:1, 2-16:1) acyltransferase, mitochondrial membrane (reversible), EC 2.3.1.23
   cardiolipin (1-16:1, 2-18:1, 3-16:1, 4-18:1) + 1-acylglycerophosphocholine (18:1) → monolysocardiolipin (2-18:1, 3-16:1, 4-18:1) + phosphatidylcholine (1-18:1, 2-16:1)  (mitochondrial membrane)
   Genes: C5DJ90_LACTC

665. MLCL (2-18:1, 3-16:1, 4-18:1):PC (1-18:1, 2-16:1) acyltransferase, mitochondrial membrane, EC 2.3.1.23
   monolysocardiolipin (2-18:1, 3-16:1, 4-18:1) + phosphatidylcholine (1-18:1, 2-16:1) → cardiolipin (1-16:1, 2-18:1, 3-16:1, 4-18:1) + 1-acylglycerophosphocholine (18:1)  (mitochondrial membrane)
   Genes: C5DJ90_LACTC

666. MLCL (1-16:1, 2-18:1, 4-18:1):PC (1-16:0, 2-16:1) acyltransferase, mitochondrial membrane (reversible), EC 2.3.1.23
   cardiolipin (1-16:1, 2-18:1, 3-16:1, 4-18:1) + 1-acylglycerophosphocholine (16:0) → monolysocardiolipin (1-16:1, 2-18:1, 4-18:1) + phosphatidylcholine (1-16:0, 2-16:1)  (mitochondrial membrane)
   Genes: C5DJ90_LACTC

667. MLCL (1-16:1, 2-18:1, 4-18:1):PC (1-16:1, 2-16:1) acyltransferase, mitochondrial membrane, EC 2.3.1.23
   monolysocardiolipin (1-16:1, 2-18:1, 4-18:1) + phosphatidylcholine (1-16:1, 2-16:1) → cardiolipin (1-16:1, 2-18:1, 3-16:1, 4-18:1) + 1-acylglycerophosphocholine (16:1)  (mitochondrial membrane)
   Genes: C5DJ90_LACTC

668. MLCL (1-16:1, 2-18:1, 4-18:1):PC (1-16:1, 2-16:1) acyltransferase, mitochondrial membrane (reversible), EC 2.3.1.23
   cardiolipin (1-16:1, 2-18:1, 3-16:1, 4-18:1) + 1-acylglycerophosphocholine (16:1) → monolysocardiolipin (1-16:1, 2-18:1, 4-18:1) + phosphatidylcholine (1-16:1, 2-16:1)  (mitochondrial membrane)
   Genes: C5DJ90_LACTC

669. MLCL (1-16:1, 2-18:1, 4-18:1):PC (1-18:0, 2-16:1) acyltransferase, mitochondrial membrane, EC 2.3.1.23
   monolysocardiolipin (1-16:1, 2-18:1, 4-18:1) + phosphatidylcholine (1-18:0, 2-16:1) → cardiolipin (1-16:1, 2-18:1, 3-16:1, 4-18:1) + 1-acylglycerophosphocholine (18:0)  (mitochondrial membrane)
   Genes: C5DJ90_LACTC

670. MLCL (1-16:1, 2-18:1, 4-18:1):PC (1-18:0, 2-16:1) acyltransferase, mitochondrial membrane (reversible), EC 2.3.1.23
   cardiolipin (1-16:1, 2-18:1, 3-16:1, 4-18:1) + 1-acylglycerophosphocholine (18:0) → monolysocardiolipin (1-16:1, 2-18:1, 4-18:1) + phosphatidylcholine (1-18:0, 2-16:1)  (mitochondrial membrane)
   Genes: C5DJ90_LACTC

671. MLCL (1-16:1, 2-18:1, 4-18:1):PC (1-18:1, 2-16:1) acyltransferase, mitochondrial membrane, EC 2.3.1.23
   monolysocardiolipin (1-16:1, 2-18:1, 4-18:1) + phosphatidylcholine (1-18:1, 2-16:1) → cardiolipin (1-16:1, 2-18:1, 3-16:1, 4-18:1) + 1-acylglycerophosphocholine (18:1)  (mitochondrial membrane)
   Genes: C5DJ90_LACTC

672. MLCL (1-16:1, 2-18:1, 4-18:1):PC (1-18:1, 2-16:1) acyltransferase, mitochondrial membrane (reversible), EC 2.3.1.23
   cardiolipin (1-16:1, 2-18:1, 3-16:1, 4-18:1) + 1-acylglycerophosphocholine (18:1) → monolysocardiolipin (1-16:1, 2-18:1, 4-18:1) + phosphatidylcholine (1-18:1, 2-16:1)  (mitochondrial membrane)
   Genes: C5DJ90_LACTC

673. MLCL (1-16:1, 2-18:1, 4-18:1):PC (1-16:0, 2-18:1) acyltransferase, mitochondrial membrane, EC 2.3.1.23
   monolysocardiolipin (1-16:1, 2-18:1, 4-18:1) + phosphatidylcholine (1-16:0, 2-18:1) → 1-acylglycerophosphocholine (16:0) + cardiolipin (1-16:1, 2-18:1, 3-18:1, 4-18:1)  (mitochondrial membrane)
   Genes: C5DJ90_LACTC

674. MLCL (2-18:1, 3-16:0, 4-18:1):PC (1-16:0, 2-18:1) acyltransferase, mitochondrial membrane (reversible), EC 2.3.1.23
   1-acylglycerophosphocholine (16:0) + cardiolipin (1-18:1, 2-18:1, 3-16:0, 4-18:1) → monolysocardiolipin (2-18:1, 3-16:0, 4-18:1) + phosphatidylcholine (1-16:0, 2-18:1)  (mitochondrial membrane)
   Genes: C5DJ90_LACTC

675. MLCL (2-18:1, 3-16:0, 4-18:1):PC (1-16:1, 2-16:1) acyltransferase, mitochondrial membrane, EC 2.3.1.23
   monolysocardiolipin (2-18:1, 3-16:0, 4-18:1) + phosphatidylcholine (1-16:1, 2-16:1) → cardiolipin (1-16:1, 2-18:1, 3-16:0, 4-18:1) + 1-acylglycerophosphocholine (16:1)  (mitochondrial membrane)
   Genes: C5DJ90_LACTC

676. MLCL (2-18:1, 3-16:0, 4-18:1):PC (1-16:1, 2-16:1) acyltransferase, mitochondrial membrane (reversible), EC 2.3.1.23
   cardiolipin (1-16:1, 2-18:1, 3-16:0, 4-18:1) + 1-acylglycerophosphocholine (16:1) → monolysocardiolipin (2-18:1, 3-16:0, 4-18:1) + phosphatidylcholine (1-16:1, 2-16:1)  (mitochondrial membrane)
   Genes: C5DJ90_LACTC

677. MLCL (2-18:1, 3-16:0, 4-18:1):PC (1-18:0, 2-16:1) acyltransferase, mitochondrial membrane, EC 2.3.1.23
   monolysocardiolipin (2-18:1, 3-16:0, 4-18:1) + phosphatidylcholine (1-18:0, 2-16:1) → cardiolipin (1-16:1, 2-18:1, 3-16:0, 4-18:1) + 1-acylglycerophosphocholine (18:0)  (mitochondrial membrane)
   Genes: C5DJ90_LACTC

678. MLCL (2-18:1, 3-16:0, 4-18:1):PC (1-18:0, 2-16:1) acyltransferase, mitochondrial membrane (reversible), EC 2.3.1.23
   cardiolipin (1-16:1, 2-18:1, 3-16:0, 4-18:1) + 1-acylglycerophosphocholine (18:0) → monolysocardiolipin (2-18:1, 3-16:0, 4-18:1) + phosphatidylcholine (1-18:0, 2-16:1)  (mitochondrial membrane)
   Genes: C5DJ90_LACTC

679. MLCL (2-18:1, 3-16:0, 4-18:1):PC (1-18:1, 2-16:1) acyltransferase, mitochondrial membrane, EC 2.3.1.23
   monolysocardiolipin (2-18:1, 3-16:0, 4-18:1) + phosphatidylcholine (1-18:1, 2-16:1) → cardiolipin (1-16:1, 2-18:1, 3-16:0, 4-18:1) + 1-acylglycerophosphocholine (18:1)  (mitochondrial membrane)
   Genes: C5DJ90_LACTC

680. MLCL (2-18:1, 3-16:0, 4-18:1):PC (1-18:1, 2-16:1) acyltransferase, mitochondrial membrane (reversible), EC 2.3.1.23
   cardiolipin (1-16:1, 2-18:1, 3-16:0, 4-18:1) + 1-acylglycerophosphocholine (18:1) → monolysocardiolipin (2-18:1, 3-16:0, 4-18:1) + phosphatidylcholine (1-18:1, 2-16:1)  (mitochondrial membrane)
   Genes: C5DJ90_LACTC

681. MLCL (2-18:1, 3-16:0, 4-18:1):PC (1-16:1, 2-18:1) acyltransferase, mitochondrial membrane, EC 2.3.1.23
   monolysocardiolipin (2-18:1, 3-16:0, 4-18:1) + phosphatidylcholine (1-16:1, 2-18:1) → 1-acylglycerophosphocholine (16:1) + cardiolipin (1-18:1, 2-18:1, 3-16:0, 4-18:1)  (mitochondrial membrane)
   Genes: C5DJ90_LACTC

682. MLCL (2-18:1, 3-16:0, 4-18:1):PC (1-16:1, 2-18:1) acyltransferase, mitochondrial membrane (reversible), EC 2.3.1.23
   1-acylglycerophosphocholine (16:1) + cardiolipin (1-18:1, 2-18:1, 3-16:0, 4-18:1) → monolysocardiolipin (2-18:1, 3-16:0, 4-18:1) + phosphatidylcholine (1-16:1, 2-18:1)  (mitochondrial membrane)
   Genes: C5DJ90_LACTC

683. MLCL (2-18:1, 3-16:0, 4-18:1):PC (1-18:0, 2-18:1) acyltransferase, mitochondrial membrane, EC 2.3.1.23
   monolysocardiolipin (2-18:1, 3-16:0, 4-18:1) + phosphatidylcholine (1-18:0, 2-18:1) → 1-acylglycerophosphocholine (18:0) + cardiolipin (1-18:1, 2-18:1, 3-16:0, 4-18:1)  (mitochondrial membrane)
   Genes: C5DJ90_LACTC

684. MLCL (2-18:1, 3-18:0, 4-16:1):PC (1-18:0, 2-18:1) acyltransferase, mitochondrial membrane (reversible), EC 2.3.1.23
   1-acylglycerophosphocholine (18:0) + cardiolipin (1-18:1, 2-18:1, 3-18:0, 4-16:1) → monolysocardiolipin (2-18:1, 3-18:0, 4-16:1) + phosphatidylcholine (1-18:0, 2-18:1)  (mitochondrial membrane)
   Genes: C5DJ90_LACTC

685. MLCL (2-18:1, 3-16:1, 4-18:1):PC (1-18:0, 2-18:1) acyltransferase, mitochondrial membrane, EC 2.3.1.23
   monolysocardiolipin (2-18:1, 3-16:1, 4-18:1) + phosphatidylcholine (1-18:0, 2-18:1) → 1-acylglycerophosphocholine (18:0) + cardiolipin (1-18:1, 2-18:1, 3-16:1, 4-18:1)  (mitochondrial membrane)
   Genes: C5DJ90_LACTC

686. MLCL (2-18:1, 3-18:1, 4-16:1):PC (1-18:0, 2-18:1) acyltransferase, mitochondrial membrane (reversible), EC 2.3.1.23
   1-acylglycerophosphocholine (18:0) + cardiolipin (1-18:1, 2-18:1, 3-18:1, 4-16:1) → monolysocardiolipin (2-18:1, 3-18:1, 4-16:1) + phosphatidylcholine (1-18:0, 2-18:1)  (mitochondrial membrane)
   Genes: C5DJ90_LACTC

687. MLCL (1-16:0, 2-16:1, 4-16:1):PC (1-18:0, 2-18:1) acyltransferase, mitochondrial membrane, EC 2.3.1.23
   monolysocardiolipin (1-16:0, 2-16:1, 4-16:1) + phosphatidylcholine (1-18:0, 2-18:1) → cardiolipin (1-16:0, 2-16:1, 3-18:1, 4-16:1) + 1-acylglycerophosphocholine (18:0)  (mitochondrial membrane)
   Genes: C5DJ90_LACTC

688. CL (1-16:0, 2-16:1, 3-18:1, 4-16:1) phospholipase (1-position), mitochondrial membrane, EC 3.5.1.-
   H2O + cardiolipin (1-16:0, 2-16:1, 3-18:1, 4-16:1) → H+ + palmitate + monolysocardiolipin (2-16:1, 3-18:1, 4-16:1)  (mitochondrial membrane)
   Genes: C5DIN7_LACTC

689. MLCL (1-16:0, 2-16:1, 4-16:1):PC (1-16:0, 2-18:1) acyltransferase, mitochondrial membrane (reversible), EC 2.3.1.23
   cardiolipin (1-16:0, 2-16:1, 3-18:1, 4-16:1) + 1-acylglycerophosphocholine (16:0) → monolysocardiolipin (1-16:0, 2-16:1, 4-16:1) + phosphatidylcholine (1-16:0, 2-18:1)  (mitochondrial membrane)
   Genes: C5DJ90_LACTC

690. MLCL (1-16:0, 2-16:1, 4-16:1):PC (1-16:0, 2-16:1) acyltransferase, mitochondrial membrane, EC 2.3.1.23
   monolysocardiolipin (1-16:0, 2-16:1, 4-16:1) + phosphatidylcholine (1-16:0, 2-16:1) → cardiolipin (1-16:0, 2-16:1, 3-16:1, 4-16:1) + 1-acylglycerophosphocholine (16:0)  (mitochondrial membrane)
   Genes: C5DJ90_LACTC

691. CL (1-16:0, 2-16:1, 3-16:1, 4-16:1) phospholipase (1-position), mitochondrial membrane, EC 3.5.1.-
   H2O + cardiolipin (1-16:0, 2-16:1, 3-16:1, 4-16:1) → H+ + palmitate + monolysocardiolipin (2-16:1, 3-16:1, 4-16:1)  (mitochondrial membrane)
   Genes: C5DIN7_LACTC

692. MLCL (1-16:0, 2-16:1, 4-16:1):PC (1-16:0, 2-16:1) acyltransferase, mitochondrial membrane (reversible), EC 2.3.1.23
   cardiolipin (1-16:0, 2-16:1, 3-16:1, 4-16:1) + 1-acylglycerophosphocholine (16:0) → monolysocardiolipin (1-16:0, 2-16:1, 4-16:1) + phosphatidylcholine (1-16:0, 2-16:1)  (mitochondrial membrane)
   Genes: C5DJ90_LACTC